Organism: Acinetobacter nectaris CIP 110549. Proteins placed by automatic annotation (unreviewed entries).

Sub-pathway: 2-oxobutanoate from L-threonine
Step 1 of 1: threonine ammonia-lyase (EC 4.3.1.19). Genes: ilvA (P256_00575, V2TV94)
  L-threonine = 2-oxobutanoate + NH4(+) [RHEA:22108]

Sub-pathway: L-isoleucine from 2-oxobutanoate
Step 1 of 4: acetolactate synthase (EC 2.2.1.6). Genes: P256_01345 (V2TAG5), P256_01344 (V2TPY6)
  2 pyruvate + H(+) = (2S)-2-acetolactate + CO2 [RHEA:25249]
Step 2 of 4: ketol-acid reductoisomerase (NADP(+)) (EC 1.1.1.86); ketol-acid reductoisomerase [NAD(P)(+)] (EC 1.1.1.383). Genes: ilvC (P256_01343, V2TNU1)
  (2R)-2,3-dihydroxy-3-methylbutanoate + NADP(+) = (2S)-2-acetolactate + NADPH + H(+) [RHEA:22068]
  (2R,3R)-2,3-dihydroxy-3-methylpentanoate + NADP(+) = (S)-2-ethyl-2-hydroxy-3-oxobutanoate + NADPH + H(+) [RHEA:13493]
Step 3 of 4: dihydroxy-acid dehydratase (EC 4.2.1.9). Genes: ilvD (P256_02439, V2T3E8)
  (2R,3R)-2,3-dihydroxy-3-methylpentanoate = (S)-3-methyl-2-oxopentanoate + H2O [RHEA:27694]
  (2R)-2,3-dihydroxy-3-methylbutanoate = 3-methyl-2-oxobutanoate + H2O [RHEA:24809]
Step 4 of 4: branched-chain-amino-acid transaminase (EC 2.6.1.42). Genes: ilvE (P256_01319, V2TAE3)
  L-isoleucine + 2-oxoglutarate = (S)-3-methyl-2-oxopentanoate + L-glutamate [RHEA:24801]
  L-valine + 2-oxoglutarate = 3-methyl-2-oxobutanoate + L-glutamate [RHEA:24813]
  L-leucine + 2-oxoglutarate = 4-methyl-2-oxopentanoate + L-glutamate [RHEA:18321]

Pathway: L-isoleucine biosynthesis (amino-acid biosynthesis) in Acinetobacter nectaris CIP 110549.
